2755382.3 (emmamglass/ProbioticsAndWomensHealth): Purine metabolism
Organism: Nocardia huaxiensis
94 reactions and 195 genes.
The model file names no subsystems; reactions are grouped by the subsystem or pathway that their identifiers have in BiGG, VMH, KEGG or MetaCyc, so a group may be only a fragment of its pathway.
The model names genes by KEGG entries, such as nsr:NS506_07558. These are probably homologs, not this organism's own genes.

- dAMP + ATP + H+ <=> dADP + ADP in the cytosol. Atp:Damp Phosphotransferase (EC 2.7.4.11, 2.7.4.3), encoded by nsr:NS506_07558 or lyj:FKV23_02665 or nfa:NFA_49420.
- ADP + trdrd <=> H2O + dADP + trdox in the cytosol. 2'-Deoxyadenosine 5'-diphosphate:oxidized-thioredoxin (EC 1.17.4.1), encoded by nsr:NS506_06712 or mkr:MKOR_38700 or jpo:G7058_09485 or nsr:NS506_06691.
- ATP + dADP <=> ADP + dATP in the cytosol. Dadp Phosphotransferase (EC 2.7.4.6), encoded by bana:BARAN1_1016 or nsr:NS506_06861.
- Phosphoenolpyruvate + H+ + dADP <=> Pyruvate + dATP in the cytosol. dATP:pyruvate 2-O-phosphotransferase (EC 2.7.1.40), encoded by mlp:MLM_2537 or nfa:NFA_18650.
- GDP + Phosphoenolpyruvate + H+ <=> Pyruvate + GTP in the cytosol. GTP:pyruvate 2-O-phosphotransferase (EC 2.7.1.40), encoded by mlp:MLM_2537 or nfa:NFA_18650.
- Phosphoenolpyruvate + H+ + dGDP <=> Pyruvate + dGTP in the cytosol. dATP:pyruvate O2-phosphotransferase (EC 2.7.1.40), encoded by mlp:MLM_2537 or nfa:NFA_18650.
- H2O + dGTP => PPi + 2 H+ + dGMP in the cytosol. 2'-Deoxyguanosine 5'-triphosphate diphosphohydrolase (EC 3.6.1.-, 3.6.1.19), encoded by nod:FOH10_01870 or nsr:NS506_07151 or cst:CLOST_0588.
- dGMP + ATP + H+ <=> ADP + dGDP in the cytosol. Dgmp Phosphotransferase (EC 2.7.4.12, 2.7.4.8), encoded by nsr:NS506_04116 or plan:A1s21148_03735 or pvn:A7sIIA15_03470.
- GDP + trdrd <=> dGDP + H2O + trdox in the cytosol. 2'-Deoxyguanosine 5'-diphosphate:oxidized-thioredoxin (EC 1.17.4.1), encoded by nsr:NS506_06712 or mkr:MKOR_38700 or jpo:G7058_09485 or nsr:NS506_06691.
- ATP + dGDP <=> ADP + dGTP in the cytosol. Dgdp Phosphotransferase (EC 2.7.4.6), encoded by bana:BARAN1_1016 or nsr:NS506_06861.
- H2O + dGTP <=> Deoxyguanosine + H+ + Triphosphate in the cytosol. dGTP triphosphohydrolase (EC 3.1.5.1), encoded by nsr:NS506_02904.
- H2O + dGMP => Deoxyguanosine + Phosphate in the cytosol. 2'-Deoxyguanosine 5'-monophosphate phosphohydrolase (EC 3.1.3.5), encoded by pnp:IJ22_02250 or zpl:ZBT109_1504 or ibu:IB211_02953c or gee:GM3708_2048 or bana:BARAN1_0251 or hyz:AXW84_09090.
- ATP + AMP + H+ <=> 2 ADP in the cytosol. Adenylokinase (EC 2.7.4.3), encoded by nsr:NS506_07558 or lyj:FKV23_02665 or nfa:NFA_49420.
- APS + PPi => Sulfate + ATP in the cytosol. Sulfate Adenylyltransferase (EC 2.7.7.4), encoded by dvn:HQ394_03370 or nod:FOH10_05980 or dex:HWD60_19045 or rpe:RPE_1761 or rpd:RPD_1153 or nod:FOH10_05975 or alus:STSP2_00020 or gak:X907_0578 or nio:NITINOP_1277 or mno:Mnod_1799 or rpc:RPC_4017 or nsr:NS506_03276 or hmc:HYPMC_1642 or nsr:NS506_03277.
- ATP + APS <=> 3-phosphoadenylylsulfate + ADP + H+ in the cytosol. Adenylylsulfate Kinase (EC 2.7.1.25), encoded by dvn:HQ394_03370 or dex:HWD60_19045 or rpe:RPE_1761 or rpd:RPD_1153 or alus:STSP2_00020 or gak:X907_0578 or nio:NITINOP_1277 or rpc:RPC_4017 or hmc:HYPMC_1642 or nsr:NS506_03277.
- ATP => cAMP + PPi + H+ in the cytosol. Adenylate Cyclase, Nucleus (EC 4.6.1.1), encoded by mll:B1R94_07340 or rop:ROP_18990 or emx:FKV68_21460 or mxa:MXAN_4545 or rep:IE4803_CH02150 or ssan:NX02_18145 or moc:BB934_40155 or nsr:NS506_01818 or mmic:RN08_1798 or same:SAMCFNEI73_pA0217 or aba:Acid345_2395 or mter:4434518_01034 or beba:BWI17_10595 or rrs:RoseRS_2694 or hau:Haur_1077 or moc:BB934_28650 or rlb:RLEG3_20435 or ter:Tery_3412 or arp:NIES39_E02730 or oxy:HCG48_15465 or nsr:NS506_01018 or rle:RL2441 or mmes:MMSR116_11225 or rbm:TEF_07415 or mvq:MYVA_2517 or lfs:HFV01_24045 or mym:A176_002353 or mcb:Mycch_2343 or magq:MGMAQ_1355 or rtr:RTCIAT899_CH05850 or scs:Sta7437_2366 or nod:FOH10_30685 or sur:STAUR_4866 or ccx:COCOR_04748 or nod:FOH10_24345 or tom:BWR18_03095 or fpf:DCC35_19885 or sok:D0B54_19505 or mico:GDR74_02445 or fre:Franean1_6440 or fri:FraEuI1c_6737 or bof:FQV39_14950 or nsr:NS506_00643 or kst:KSMBR1_2923.
- H2O + cAMP => AMP + H+ in the cytosol. Adenosine 3',5'-Phosphate 5'-Nucleotidohydrolase, Nucleus (EC 3.1.4.17, 3.1.4.53), encoded by mpsy:CEK71_03105 or rfs:C1I64_15250 or fsy:FsymDg_3445 or nfa:NFA_6820 or nsr:NS506_01685 or eio:H9L01_08020 or nsr:NS506_07734 or tsv:DSM104635_01140.
- GTP => cGMP + PPi + H+ in the cytosol. Guanylate Cyclase, Nucleus (EC 4.6.1.1, 4.6.1.2), encoded by mll:B1R94_07340 or rop:ROP_18990 or emx:FKV68_21460 or mxa:MXAN_4545 or rep:IE4803_CH02150 or ssan:NX02_18145 or moc:BB934_40155 or nsr:NS506_01818 or mmic:RN08_1798 or same:SAMCFNEI73_pA0217 or aba:Acid345_2395 or mter:4434518_01034 or beba:BWI17_10595 or rrs:RoseRS_2694 or hau:Haur_1077 or moc:BB934_28650 or rlb:RLEG3_20435 or ter:Tery_3412 or arp:NIES39_E02730 or oxy:HCG48_15465 or nsr:NS506_01018 or rle:RL2441 or mmes:MMSR116_11225 or rbm:TEF_07415 or mvq:MYVA_2517 or lfs:HFV01_24045 or mym:A176_002353 or mcb:Mycch_2343 or magq:MGMAQ_1355 or rtr:RTCIAT899_CH05850 or scs:Sta7437_2366 or nod:FOH10_30685 or sur:STAUR_4866 or ccx:COCOR_04748 or nod:FOH10_24345 or tom:BWR18_03095 or fpf:DCC35_19885 or sok:D0B54_19505 or mico:GDR74_02445 or fre:Franean1_6440 or fri:FraEuI1c_6737 or bof:FQV39_14950 or nsr:NS506_00643 or kst:KSMBR1_2923.
- H2O + ATP => ADP + Phosphate + H+ in the cytosol. 3.6.4.9-RXN (EC 3.6.1.15, 3.6.1.3, 3.6.1.5), encoded by aaxa:NCTC10138_00241 or rgi:RGI145_17965 or gps:C427_1952 or erd:G7062_04590 or cmq:B840_02390 or nga:Ngar_c22130 or satk:SA2016_3639 or toc:Toce_0722 or coh:EAV92_14570 or nfa:PNF1_850 or mtai:Mtai_v1c29010 or rub:GBA63_18945 or saf:SULAZ_1426 or acry:AC20117_04070 or nsr:NS506_01640.
- 5'-Phosphoribosyl-4-carboxy-5-aminoimidazole + ATP + L-Aspartate => SAICAR + ADP + Phosphate + 2 H+ in the cytosol. Phosphoribosylaminoimidazole-Succinocarboxamide Synthetase (EC 6.3.2.6), encoded by nsr:NS506_06935 or pra:PALO_01055.
- SAICAR <=> Fumarate + AICAR in the cytosol. 6-N-(1,2-Dicarboxyethyl)Amp Amp-Lyase (EC 4.3.2.2), encoded by nsr:NS506_01344.
- Adenylosuccinate <=> AMP + Fumarate in the cytosol. 6-N-(1,2-dicarboxyethyl)AMP AMP-lyase (EC 4.3.2.2), encoded by nsr:NS506_01344.
- 10-Formyltetrahydrofolate + AICAR <=> FAICAR + Tetrahydrofolate in the cytosol. 10-Formyltetrahydrofolate:5'-phosphoribosyl-5-amino-4- (EC 2.1.2.3), encoded by nsr:NS506_01505.
- 10-Formyltetrahydrofolate + GAR <=> H+ + Tetrahydrofolate + N-Formyl-GAR in the cytosol. Phosphoribosylglycinamide Formyltransferase (EC 2.1.2.2), encoded by spha:D3Y57_18380 or sch:Sphch_2818 or nsr:NS506_01504.
- N-Formyl-GAR + H2O + ATP + L-Glutamine => 5'-Phosphoribosylformylglycinamidine + ADP + Phosphate + L-Glutamate + H+ in the cytosol. Phosphoribosylformylglycinamidine Synthase (EC 6.3.5.3), encoded by taci:TDSAC_1210 or opr:Ocepr_0685 or hco:LOKO_01542.
- ATP + 5'-Phosphoribosylformylglycinamidine <=> AIR + ADP + Phosphate + H+ in the cytosol. Phosphoribosylformylglycinamidine Cyclo-Ligase (EC 6.3.3.1), encoded by nod:FOH10_28120.
- ATP + H2CO3 + AIR => 5-phosphoribosyl-5-carboxyaminoimidazole + ADP + Phosphate + 2 H+ in the cytosol. 5-Amino-1-(5-Phospho-D-Ribosyl)Imidazole:Carbon-Dioxide Ligase (Adp-Forming) (EC 6.3.4.18), encoded by nod:FOH10_25415.
- FAICAR => H2O + IMP in the cytosol. IMP 1,2-hydrolase (decyclizing) (EC 2.1.2.3, 3.5.4.10), encoded by nsr:NS506_01505.
- IMP + H2O + NAD <=> NADH + H+ + XMP in the cytosol. IMP dehydrogenase (EC 1.1.1.205), encoded by tnu:BD01_1305 or nsr:NS506_07434 or nsr:NS506_05251 or cau:Caur_0616 or dun:FDZ78_11350 or nsr:NS506_07435.
- XMP + ATP + NH3 => GMP + PPi + AMP + 3 H+ in the cytosol. Gmp Synthetase (EC 6.3.4.1, 6.3.5.2), encoded by nsr:NS506_07432 or nod:FOH10_07935.
- ATP + H+ + GMP <=> ADP + GDP in the cytosol. Guanylate Kinase (EC 2.7.4.8), encoded by nsr:NS506_04116 or plan:A1s21148_03735 or pvn:A7sIIA15_03470.
- H2O + GMP <=> Guanosine + Phosphate in the cytosol. 5'-AMP nucleotidase (EC 3.1.3.5), encoded by pnp:IJ22_02250 or zpl:ZBT109_1504 or ibu:IB211_02953c or gee:GM3708_2048 or bana:BARAN1_0251 or hyz:AXW84_09090.
- H2O + Guanosine <=> Guanine + beta-D-Ribofuranose in the cytosol. Guanosine ribohydrolase (EC 3.2.2.1), encoded by nod:FOH10_14460.
- Guanine + PRPP => PPi + H+ + GMP in the cytosol. Diphosphate 5-Phospho-Alpha-D-Ribosyltransferase (EC 2.4.2.22, 2.4.2.7, 2.4.2.8), encoded by nsr:NS506_05596 or miv:C4E04_10825 or nod:FOH10_29290 or syf:Synpcc7942_2454 or apai:APAC_1710.
- H2O + H+ + Guanine => NH3 + XAN in the cytosol. Guanine Deaminase (EC 3.5.4.3), encoded by msed:E3O41_10100.
- XAN + H2O + NAD <=> Urate + NADH + H+ in the cytosol. Xanthine Dehydrogenase (EC 1.1.1.204, 1.17.1.4), encoded by hoh:Hoch_5969 or nsr:NS506_06277 or gpo:GPOL_c16980 or nsr:NS506_06279 or nod:FOH10_20455 or sxi:SXIM_02180 or bcl:ABC3744.
- NADH + O2 + H+ + Urate => H2O + NAD + 5-Hydroxyisourate in the cytosol. Urate,Nadh:Oxygen Oxidoreductase (5-Hydroxyisourate Forming) (EC 1.14.13.113), encoded by cfus:CYFUS_007428 or bfd:NCTC4823_00228 or gmr:GmarT_00540 or xbv:XBW1_4476 or chrb:DK843_02570 or nad:NCTC11293_05262 or afs:AFR_06280 or dms:E8L03_16760 or ssyi:EKG83_03050.
- 5-Hydroxyisourate + H2O <=> 5-Hydroxy-2-oxo-4-ureido-2,5-dihydro-1H-imidazole-5-carboxylate + H+ in the cytosol. Hydroxyisourate Hydrolase (EC 3.5.2.17), encoded by ntp:CRH09_37270 or nod:FOH10_19510 or nod:FOH10_19470.
- H+ + 5-Hydroxy-2-oxo-4-ureido-2,5-dihydro-1H-imidazole-5-carboxylate => Allantoin + CO2 in the cytosol. Allantoin Synthetase (EC 4.1.1.-), encoded by nsr:NS506_00352 or nod:FOH10_19475 or nod:FOH10_19515 or ntp:CRH09_37275.
- Allantoin <=> (R)-Allantoin in the cytosol. (S)(+)-Allantoin racemase (EC 5.1.99.3), encoded by nod:FOH10_20295.
- H2O + O2 + Urate => H2O2 + 5-Hydroxyisourate in the cytosol. URATE-OXIDASE-RXN (EC 1.7.3.3), encoded by nod:FOH10_19505 or nod:FOH10_19465 or nod:FOH10_22330.
- HYXN + H2O + NAD <=> NADH + H+ + XAN in the cytosol. Hypoxanthine:Nad+ Oxidoreductase (EC 1.17.1.4), encoded by hoh:Hoch_5969 or nsr:NS506_06277 or gpo:GPOL_c16980 or nsr:NS506_06279 or nod:FOH10_20455 or sxi:SXIM_02180 or bcl:ABC3744.
- H2O + Xanthosine <=> D-Ribose + XAN in the cytosol. RXN0-363 (EC 3.2.2.1, 3.2.2.8), encoded by nod:FOH10_14460.
- PRPP + XAN => PPi + H+ + XMP in the cytosol. Xmp:Pyrophosphate Phosphoribosyltransferase (EC 2.4.2.22, 2.4.2.8), encoded by miv:C4E04_10825 or nod:FOH10_29290 or apai:APAC_1710.
- H2O + ATP + L-Glutamine + XMP => PPi + AMP + L-Glutamate + 3 H+ + GMP in the cytosol. GMP synthase (EC 6.3.5.2), encoded by nsr:NS506_07432 or nod:FOH10_07935.
- H2O + XMP => Xanthosine + Phosphate in the cytosol. Xanthosine 5'-Phosphate Phosphohydrolase (EC 3.1.3.5), encoded by pnp:IJ22_02250 or zpl:ZBT109_1504 or ibu:IB211_02953c or gee:GM3708_2048 or bana:BARAN1_0251 or hyz:AXW84_09090.
- XAN + Ribose 1-phosphate => Phosphate + Xanthosine in the cytosol. Xanthosine:Orthophosphate Ribosyltransferase (EC 2.4.2.-, 2.4.2.1), encoded by nod:FOH10_25750 or nsr:NS506_05585.
- deoxyribose-1-phosphate + Guanine => Phosphate + Deoxyguanosine in the cytosol. Deoxyguanosine:orthophosphate ribosyltransferase (EC 2.4.2.1, 2.4.2.4), encoded by nod:FOH10_25750.
- Guanine + Ribose 1-phosphate => Phosphate + Guanosine in the cytosol. Purine Nucleoside Phosphorylase (EC 2.4.2.1, 2.4.2.15), encoded by nod:FOH10_25750 or nsr:NS506_05585.
- H2O + Inosine <=> HYXN + beta-D-Ribofuranose in the cytosol. Inosinase (EC 3.2.2.1, 3.2.2.2), encoded by nod:FOH10_14460.
- HYXN + Ribose 1-phosphate => Phosphate + Inosine in the cytosol. Inosine:Phosphate Alpha-D-Ribosyltransferase (EC 2.4.2.1, 2.4.2.15), encoded by nod:FOH10_25750 or nsr:NS506_05585.
- H2O + IMP <=> Inosine + Phosphate in the cytosol. 5'-AMP nucleotidase (EC 3.1.3.5, 3.1.3.99), encoded by pnp:IJ22_02250 or zpl:ZBT109_1504 or ibu:IB211_02953c or gee:GM3708_2048 or bana:BARAN1_0251 or hyz:AXW84_09090.
- H2O + H+ + Adenosine <=> NH3 + Inosine in the cytosol. Adenosine Deaminase (EC 3.5.4.4), encoded by nsr:NS506_07344.
- HYXN + deoxyribose-1-phosphate => Phosphate + Deoxyinosine in the cytosol. Deoxyinosine:orthophosphate ribosyltransferase (EC 2.4.2.1, 2.4.2.4), encoded by nod:FOH10_25750.
- H2O + H+ + Deoxyadenosine <=> Deoxyinosine + NH3 in the cytosol. Deoxyadenosine Aminohydrolase (EC 3.5.4.4), encoded by nsr:NS506_07344.
- PRPP + HYXN => PPi + H+ + IMP in the cytosol. Hypoxanthine Phosphoribosyltransferase (EC 2.4.2.8), encoded by nod:FOH10_29290.
- GTP + L-Aspartate + IMP => Adenylosuccinate + Phosphate + GDP + 2 H+ in the cytosol. ADENYLOSUCCINATE-SYNTHASE-RXN (EC 6.3.4.4), encoded by nod:FOH10_17350 or nsr:NS506_01144.
- H2O + H+ + Adenine <=> NH3 + HYXN in the cytosol. Adenine aminohydrolase (EC 3.5.4.2), encoded by mno:Mnod_0385.
- H2O + Adenosine <=> Adenine + beta-D-Ribofuranose in the cytosol. N-Ribosyladenine Ribohydrolase (EC 3.2.2.1, 3.2.2.7), encoded by nod:FOH10_14460.
- Adenine + PRPP => PPi + AMP + H+ in the cytosol. ADENPRIBOSYLTRAN-RXN (EC 2.4.2.7, 2.4.2.8), encoded by nsr:NS506_05596 or nod:FOH10_29290 or syf:Synpcc7942_2454.
- Phosphate + Adenosine <=> Adenine + Ribose 1-phosphate in the cytosol. Purine Nucleoside Phosphorylase (EC 2.4.2.1), encoded by nod:FOH10_25750 or nsr:NS506_05585.
- Adenine + deoxyribose-1-phosphate => Phosphate + Deoxyadenosine in the cytosol. Deoxyadenosine:orthophosphate ribosyltransferase (EC 2.4.2.1), encoded by nod:FOH10_25750.
- 5-Amino-4-imidazolecarboxyamide + PRPP => AICAR + PPi + H+ in the cytosol. 1-(5'-Phosphoribosyl)-5-Amino-4-Imidazolecarboxamide:Pyrophosphate Phosphoribosyltransferase (EC 2.4.2.7), encoded by nsr:NS506_05596 or syf:Synpcc7942_2454.
- H2O + AMP => Phosphate + Adenosine in the cytosol. 5'-Nucleotidase (EC 3.1.3.5), encoded by pnp:IJ22_02250 or zpl:ZBT109_1504 or ibu:IB211_02953c or gee:GM3708_2048 or bana:BARAN1_0251 or hyz:AXW84_09090.
- ATP + Adenosine => ADP + AMP + H+ in the cytosol. ADENOSINE-KINASE-RXN (EC 2.7.1.20, 2.7.1.74), encoded by nod:FOH10_07495.
- H2O + dAMP => Deoxyadenosine + Phosphate in the cytosol. 2'-Deoxyadenosine 5'-monophosphate phosphohydrolase (EC 3.1.3.5), encoded by pnp:IJ22_02250 or zpl:ZBT109_1504 or ibu:IB211_02953c or gee:GM3708_2048 or bana:BARAN1_0251 or hyz:AXW84_09090.
- ATP + APS => Sulfate + H+ + AppppA in the cytosol. APS:ATP adenylyltransferase (EC 2.7.7.53), encoded by cub:BJK06_00940 or mmal:CKJ54_13250 or plap:EAO79_07060 or dma:DMR_24830 or apb:SAR116_1362 or nod:FOH10_18040 or mit:OCO_51220.
- AppppA + H2O <=> 2 ADP in the cytosol. Bis(5'-Nucleosyl)-Tetraphosphatase (Symmetrical) (EC 3.6.1.41), encoded by bha:BH2845.
- H2O + AppppA <=> ATP + AMP + H+ in the cytosol. P1,P4-Bis(5'-Adenosyl)-Tetraphosphate Adenylohydrolase (EC 3.6.1.17, 3.6.1.61), encoded by tco:Theco_2395 or tne:Tneu_1020 or mox:DAMO_2802.
- ATP + ADP => Phosphate + H+ + AppppA in the cytosol. ADP:ATP adenylyltransferase (EC 2.7.7.53), encoded by cub:BJK06_00940 or mmal:CKJ54_13250 or plap:EAO79_07060 or dma:DMR_24830 or apb:SAR116_1362 or nod:FOH10_18040 or mit:OCO_51220.
- (S)-(+)-allantoin + H2O => H+ + Allantoate in the cytosol. Allantoinase (EC 3.5.2.5), encoded by nsr:NS506_06204 or nod:FOH10_15745.
- Allantoate + H2O <=> Ureidoglycolate + Urea in the cytosol. Allantoate Amidinohydrolase (EC 3.5.3.4), encoded by nod:FOH10_20305 or nod:FOH10_19430.
- ADPribose + H2O => AMP + 2 H+ + ribose-5-phosphate in the cytosol. Adp-Ribose Pyrophosphatase (EC 3.6.1.-, 3.6.1.13, 3.6.1.21), encoded by suld:B5M07_09070 or kbs:EPA93_38825 or stri:C7M71_024690 or mta:Moth_1504 or micb:MicB006_0293 or sals:SLNWT_0596.
- H2O + GTP => PPi + 2 H+ + GMP in the cytosol. GTP diphosphohydrolase (diphosphate-forming) (EC 3.6.1.19, 3.6.1.8), encoded by nod:FOH10_01870 or nsr:NS506_07151 or cst:CLOST_0588.
- ATP + GTP <=> Guanosine 5'-triphosphate,3'-diphosphate + AMP + 2 H+ in the cytosol. Gtp Diphosphokinase (EC 2.7.6.5), encoded by nsr:NS506_05588.
- H2O + Guanosine 5'-triphosphate,3'-diphosphate => Phosphate + H+ + Guanosine 3',5'-bis(diphosphate) in the cytosol. Guanosine-5'-Triphosphate,3'-Diphosphate Pyrophosphatase (EC 3.6.1.11, 3.6.1.40), encoded by nsr:NS506_01695 or crd:CRES_1615 or ntp:CRH09_37005.
- Guanosine 3',5'-bis(diphosphate) + H2O => PPi + GDP in the cytosol. Guanosine-3',5'-bis(diphosphate) 3'-pyrophosphohydrolase (EC 3.1.7.2), encoded by nsr:NS506_05588.
- XppppX + H2O => H+ + XMP + XTP in the cytosol. P1,P4-Bis(5'-nucleosyl)-tetraphosphate nucleotidohydrolase (EC 3.6.1.17), encoded by tne:Tneu_1020 or mox:DAMO_2802.
- XTP + H2O => PPi + 2 H+ + XMP in the cytosol. XTP pyrophosphohydrolase (EC 3.6.1.-, 3.6.1.19, 3.6.1.66), encoded by nod:FOH10_01870 or nsr:NS506_07151 or cst:CLOST_0588.
- GppppG + H2O => GTP + H+ + GMP in the cytosol. Bis(5'-Nucleosyl)-Tetraphosphatase (Asymmetrical) (EC 3.6.1.17), encoded by tne:Tneu_1020 or mox:DAMO_2802.
- ATP + IDP <=> ADP + ITP in the cytosol. ATP:IDP phosphotransferase (EC 2.7.4.6), encoded by bana:BARAN1_1016 or nsr:NS506_06861.
- H2O + ITP => PPi + 2 H+ + IMP in the cytosol. Inosine 5'-triphosphate pyrophosphohydrolase (EC 3.6.1.-, 3.6.1.19, 3.6.1.8), encoded by nod:FOH10_01870 or nsr:NS506_07151 or cst:CLOST_0588.
- =>. ATP:ADP phosphatransferase, encoded by bana:BARAN1_1016 or nsr:NS506_06861. Closed in the default model.
- ATP + GDP <=> ADP + GTP in the cytosol. Gdp Phosphotransferase (EC 2.7.4.6), encoded by bana:BARAN1_1016 or nsr:NS506_06861.
- dIDP + ATP <=> dITP + ADP in the cytosol. Atp:Didp Phosphotransferase (EC 2.7.4.6), encoded by bana:BARAN1_1016 or nsr:NS506_06861.
- dITP + H2O => dIMP + PPi + 2 H+ in the cytosol. 2'-Deoxyinosine-5'-triphosphate pyrophosphohydrolase (EC 3.6.1.-, 3.6.1.19), encoded by nod:FOH10_01870 or nsr:NS506_07151 or cst:CLOST_0588.
- 2',3'-Cyclic GMP + H2O <=> Gp + H+ in the cytosol. 2',3'-Cyclic GMP 3'-nucleotidohydrolase (EC 3.1.4.16), encoded by gee:GM3708_2048.
- H2O + Gp => Phosphate + Guanosine in the cytosol. 3'-nucleotidase (GMP) (EC 3.1.3.6), encoded by gee:GM3708_2048.
- 2',3'-Cyclic AMP + H2O <=> 3'-AMP + H+ in the cytosol. 2',3'-Cyclic AMP 3'-nucleotidohydrolase (EC 3.1.4.16), encoded by gee:GM3708_2048.
- H2O + 3'-AMP => Phosphate + Adenosine in the cytosol. 3'-Adenosine monophosphate phosphohydrolase (EC 3.1.3.6), encoded by gee:GM3708_2048.
- Ureidoglycine + H2O => NH3 + Ureidoglycolate in the cytosol. Ureidoglycine Aminohydrolase (EC 3.5.3.-, 3.5.3.26), encoded by rup:DTQ70_15460.
- H2O + L-Glutamine + PRPP => PPi + L-Glutamate + H+ + 5-Phosphoribosylamine in the cytosol. Glutamine Ribosylpyrophosphate 5-Phosphate Amidotransferase (EC 2.4.2.14), encoded by nsr:NS506_01374.
- 5-Phosphoribosylamine + ATP + Glycine => GAR + ADP + Phosphate + H+ in the cytosol. Phosphoribosylglycinamide Synthetase (EC 6.3.4.13), encoded by nod:FOH10_28310.
- 5'-Phosphoribosyl-4-carboxy-5-aminoimidazole => 5-phosphoribosyl-5-carboxyaminoimidazole + H+ in the cytosol. 5-carboxyamino-1-(5-phospho-D-ribosyl)imidazole carboxymutase (EC 5.4.99.18), encoded by nsr:NS506_07283.

Genes: bha:BH2845, nsr:NS506_07432, nod:FOH10_07935, nsr:NS506_07558, lyj:FKV23_02665, nfa:NFA_49420, hoh:Hoch_5969, nsr:NS506_06277, gpo:GPOL_c16980, nsr:NS506_06279, nod:FOH10_20455, sxi:SXIM_02180, bcl:ABC3744, ntp:CRH09_37270, nod:FOH10_19510, nod:FOH10_19470, cfus:CYFUS_007428, bfd:NCTC4823_00228, gmr:GmarT_00540, xbv:XBW1_4476, chrb:DK843_02570, nad:NCTC11293_05262, afs:AFR_06280, dms:E8L03_16760, ssyi:EKG83_03050, nsr:NS506_06712, mkr:MKOR_38700, jpo:G7058_09485, nsr:NS506_06691, dvn:HQ394_03370, nod:FOH10_05980, dex:HWD60_19045, rpe:RPE_1761, rpd:RPD_1153, nod:FOH10_05975, alus:STSP2_00020, gak:X907_0578, nio:NITINOP_1277, mno:Mnod_1799, rpc:RPC_4017, nsr:NS506_03276, hmc:HYPMC_1642, nsr:NS506_03277, nod:FOH10_19505, nod:FOH10_19465, nod:FOH10_22330, mll:B1R94_07340, rop:ROP_18990, emx:FKV68_21460, mxa:MXAN_4545, rep:IE4803_CH02150, ssan:NX02_18145, moc:BB934_40155, nsr:NS506_01818, mmic:RN08_1798, same:SAMCFNEI73_pA0217, aba:Acid345_2395, mter:4434518_01034, beba:BWI17_10595, rrs:RoseRS_2694, hau:Haur_1077, moc:BB934_28650, rlb:RLEG3_20435, ter:Tery_3412, arp:NIES39_E02730, oxy:HCG48_15465, nsr:NS506_01018, rle:RL2441, mmes:MMSR116_11225, rbm:TEF_07415, mvq:MYVA_2517, lfs:HFV01_24045, mym:A176_002353, mcb:Mycch_2343, magq:MGMAQ_1355, rtr:RTCIAT899_CH05850, scs:Sta7437_2366, nod:FOH10_30685, sur:STAUR_4866, ccx:COCOR_04748, nod:FOH10_24345, tom:BWR18_03095, fpf:DCC35_19885, sok:D0B54_19505, mico:GDR74_02445, fre:Franean1_6440, fri:FraEuI1c_6737, bof:FQV39_14950, nsr:NS506_00643, kst:KSMBR1_2923, nod:FOH10_07495, nod:FOH10_20305, nod:FOH10_19430, taci:TDSAC_1210, opr:Ocepr_0685, hco:LOKO_01542, aaxa:NCTC10138_00241, rgi:RGI145_17965, gps:C427_1952, erd:G7062_04590, cmq:B840_02390, nga:Ngar_c22130, satk:SA2016_3639, toc:Toce_0722, coh:EAV92_14570, nfa:PNF1_850, mtai:Mtai_v1c29010, rub:GBA63_18945, saf:SULAZ_1426, acry:AC20117_04070, nsr:NS506_01640, mpsy:CEK71_03105, rfs:C1I64_15250, fsy:FsymDg_3445, nfa:NFA_6820, nsr:NS506_01685, eio:H9L01_08020, nsr:NS506_07734, tsv:DSM104635_01140, nsr:NS506_06935, pra:PALO_01055, nsr:NS506_05596, nod:FOH10_29290, syf:Synpcc7942_2454, miv:C4E04_10825, apai:APAC_1710, nod:FOH10_28310, nsr:NS506_00352, nod:FOH10_19475, nod:FOH10_19515, ntp:CRH09_37275, nsr:NS506_04116, plan:A1s21148_03735, pvn:A7sIIA15_03470, tnu:BD01_1305, nsr:NS506_07434, nsr:NS506_05251, cau:Caur_0616, dun:FDZ78_11350, nsr:NS506_07435, pnp:IJ22_02250, zpl:ZBT109_1504, ibu:IB211_02953c, gee:GM3708_2048, bana:BARAN1_0251, hyz:AXW84_09090, nod:FOH10_14460, msed:E3O41_10100, cub:BJK06_00940, mmal:CKJ54_13250, plap:EAO79_07060, dma:DMR_24830, apb:SAR116_1362, nod:FOH10_18040, mit:OCO_51220, nsr:NS506_07344, nod:FOH10_25750, nsr:NS506_05585, tco:Theco_2395, tne:Tneu_1020, mox:DAMO_2802, nsr:NS506_06204, nod:FOH10_15745, suld:B5M07_09070, kbs:EPA93_38825, stri:C7M71_024690, mta:Moth_1504, micb:MicB006_0293, sals:SLNWT_0596, nod:FOH10_01870, nsr:NS506_07151, cst:CLOST_0588, nod:FOH10_17350, nsr:NS506_01144, nod:FOH10_20295, nsr:NS506_05588, nsr:NS506_02904, spha:D3Y57_18380, sch:Sphch_2818, nsr:NS506_01504, bana:BARAN1_1016, nsr:NS506_06861, rup:DTQ70_15460, nsr:NS506_01374, mlp:MLM_2537, nfa:NFA_18650, nsr:NS506_01695, crd:CRES_1615, ntp:CRH09_37005, nod:FOH10_28120, nsr:NS506_01344, mno:Mnod_0385, nsr:NS506_07283, nod:FOH10_25415, nsr:NS506_01505